Organism: Aegilops tauschii
Source: MapMan bin assignment (PLAZA 5.0)

Genes assigned to this bin (1):
- AET7Gv20752600

MapMan bin: Protein biosynthesis > ribosome biogenesis > small ribosomal subunit (SSU) > SSU processome > pre-40S ribosomal subunit nuclear assembly > MPP10 module > assembly factor (Imp4)
Identifier: 17.1.3.2.1.1.2
Parent bin: Protein biosynthesis > ribosome biogenesis > small ribosomal subunit (SSU) > SSU processome > pre-40S ribosomal subunit nuclear assembly > MPP10 module
